# Chromatin organisation > histone chaperone activities > histone chaperone (NRP)

Organism: Citrus clementina
Source: MapMan bin assignment (PLAZA 5.0)

Genes assigned to this bin (2):
- LOC18038140 (NAP1-related protein 2)
- LOC18048116 (NAP1-related protein 2)

Identifier: 12.2.7
Parent bin: Chromatin organisation > histone chaperone activities
